A KEGG organism pathway
Organism: Microcella humidisoli (Prokaryotes > Bacteria > Actinomycetota > Microcella)
Projected from a reference pathway through KEGG orthologs, so not all of it need apply to this organism.

Reactions
* 3,4-Dihydroxybenzoate => 4-Carboxy-2-hydroxymuconate semialdehyde. 3,4-Dihydroxybenzoate + Oxygen <=> 4-Carboxy-2-hydroxymuconate semialdehyde (R01632, EC 1.13.11.8). Catalysed by protocatechuate 4,5-dioxygenase, beta chain: NNL39_01420.
* Benzamide => Benzoate. Benzamide + H2O <=> Benzoate + Ammonia (R05590, EC 3.5.1.4). Catalysed by amidase: NNL39_00790, NNL39_07695, NNL39_08860.
* 3-O-Methylgallate => 2-Pyrone-4,6-dicarboxylate. 3-O-Methylgallate + Oxygen <=> 2-Pyrone-4,6-dicarboxylate + Methanol (R04280, EC 1.13.11.8). Catalysed by protocatechuate 4,5-dioxygenase, beta chain: NNL39_01420.
* Gallate => (1E)-4-Oxobut-1-ene-1,2,4-tricarboxylate. Gallate + Oxygen <=> (1E)-4-Oxobut-1-ene-1,2,4-tricarboxylate (R09565, EC 1.13.11.8). Catalysed by protocatechuate 4,5-dioxygenase, beta chain: NNL39_01420.
* 3-O-Methylgallate => 4-Carboxy-2-hydroxy-6-methoxy-6-oxohexa-2,4-dienoate. 3-O-Methylgallate + Oxygen <=> 4-Carboxy-2-hydroxy-6-methoxy-6-oxohexa-2,4-dienoate (R09272, EC 1.13.11.8). Catalysed by protocatechuate 4,5-dioxygenase, beta chain: NNL39_01420.

Name of this pathway: Aminobenzoate degradation - Microcella humidisoli
KEGG pathway mhum00627
Class: Metabolism > Xenobiotics biodegradation and metabolism
